A KEGG organism pathway
Organism: Triticum aestivum (bread wheat) (Eukaryotes > Plants > Monocots > Grass family)
Derived from the reference map by orthology, which does not show that the pathway is active here.

[Reactions]
L-Tryptophan => Tryptamine. L-Tryptophan <=> Tryptamine + CO2 (R00685, EC 4.1.1.105, 4.1.1.28). Catalysed by aromatic-L-amino-acid/L-tryptophan decarboxylase: 123039787, 123042444, 123042445, 123050141, 123050388, 123050389, 123056615, 123058891, 123066046, 123067144, 123067684, 123073661, 123075095, 123075096, 123076403, 123082934, 123083250, 123083251, 123086460, 123086471, 123089769, 123089776, 123100821, 123101854, 123103024, 123111194, 123120269, 123133131, 123140705, 123140709, 123150173, 123152136, 123152137, 123152529, 123164297, 123164463, 123165942, 123168788, 123169195, 123170723, 123186363, 123186364, 123186365.

This pathway is Indole alkaloid biosynthesis - Triticum aestivum (bread wheat).
KEGG pathway taes00901
Class: Metabolism > Biosynthesis of other secondary metabolites
